Alanine, aspartate and glutamate metabolism - Mesoplasma coleopterae
KEGG pathway mcol00250
Organism: Mesoplasma coleopterae (Prokaryotes > Bacteria > Mycoplasmatota > Mesoplasma)
The steps and any description are KEGG's general ones. This genome's genes are matched to them by orthology.
Only part of this genome's gene assignments is listed here.
Class: Metabolism > Amino acid metabolism

[Reactions]
* L-Aspartate => N6-(1,2-Dicarboxyethyl)-AMP. GTP + IMP + L-Aspartate <=> GDP + Orthophosphate + N6-(1,2-Dicarboxyethyl)-AMP (R01135, EC 6.3.4.4). Catalysed by adenylosuccinate synthase: purA (MCOLE_v1c00850).
* N6-(1,2-Dicarboxyethyl)-AMP => Fumarate. N6-(1,2-Dicarboxyethyl)-AMP <=> Fumarate + AMP (R01083, EC 4.3.2.2). Catalysed by adenylosuccinate lyase: purB (MCOLE_v1c00860).
